Organism: Geothermobacter hydrogeniphilus. Proteins placed by automatic annotation (unreviewed entries).

Member: dTDP-4-dehydrorhamnose 3,5-epimerase (EC 5.1.3.13). Genes: B5V00_10685 (A0A1X0Y1F7)
  dTDP-4-dehydro-6-deoxy-alpha-D-glucose = dTDP-4-dehydro-beta-L-rhamnose [RHEA:16969]
Member: dTDP-4-dehydrorhamnose reductase (EC 1.1.1.133). Genes: B5V00_10695 (A0A1X0Y1S4)
  dTDP-beta-L-rhamnose + NADP(+) = dTDP-4-dehydro-beta-L-rhamnose + NADPH + H(+) [RHEA:21796]

Pathway: dTDP-L-rhamnose biosynthesis (carbohydrate biosynthesis) in Geothermobacter hydrogeniphilus.
